# Novobiocin biosynthesis - Aromatoleum bremense
KEGG pathway abre00401
Organism: Aromatoleum bremense (Prokaryotes > Bacteria > Betaproteobacteria > Aromatoleum)
Derived from the reference map by orthology, which does not show that the pathway is active here.
Class: Metabolism > Biosynthesis of other secondary metabolites

Reactions
* L-Tyrosine <=> 3-(4-Hydroxyphenyl)pyruvate. L-Tyrosine + 2-Oxoglutarate <=> 3-(4-Hydroxyphenyl)pyruvate + L-Glutamate (R00734, EC 2.6.1.57, 2.6.1.9). Catalysed by histidinol-phosphate aminotransferase: hisC1 (pbN1_11160), hisC2 (pbN1_29470); aromatic-amino-acid transaminase: pbN1_03320, pat (pbN1_31180).
* Prephenate => 3-(4-Hydroxyphenyl)pyruvate. Prephenate + NAD+ <=> 3-(4-Hydroxyphenyl)pyruvate + CO2 + NADH + H+ (R01728, EC 1.3.1.12). Catalysed by prephenate dehydrogenase: tyrA (pbN1_29480).
